# Secondary metabolism > phenolics > flavonoid biosynthesis > chalcones > chalcone synthase activity > chalcone synthase (CHS)

Organism: Trifolium pratense
Source: MapMan bin assignment (PLAZA 5.0)

Genes assigned to this bin (6):
TPR.G24190, TPR.G37920, TPR.G8180, TPR.G37937, TPR.G37985, TPR.G38014

Identifier: 9.2.2.2.1.1
Parent bin: Secondary metabolism > phenolics > flavonoid biosynthesis > chalcones > chalcone synthase activity
